Glycerol degradation via glycerol kinase pathway in Niallia alba

Class: Polyol metabolism. Proteins placed by automatic annotation (unreviewed entries).

Sub-pathway: sn-glycerol 3-phosphate from glycerol
Step 1 of 1: glycerol kinase (EC 2.7.1.30). Genes: glpK (HHU08_14080, A0A7Y0K932)
  glycerol + ATP = sn-glycerol 3-phosphate + ADP + H(+) [RHEA:21644]

Sub-pathway: glycerone phosphate from sn-glycerol 3-phosphate (anaerobic route)
Step 1 of 1: glycerol-3-phosphate dehydrogenase (EC 1.1.5.3). Genes: HHU08_14075 (A0A7Y0PMS7)
  a quinone + sn-glycerol 3-phosphate = dihydroxyacetone phosphate + a quinol [RHEA:18977]
